Organism: Cinclus mexicanus. Proteins placed by automatic annotation (unreviewed entries).

Sub-pathway: N-acetylputrescine from putrescine
Step 1 of 1: diamine N-acetyltransferase (EC 2.3.1.57). Genes: Sat1 (CINMEX_R06302, A0A7L2J428)
  an alkane-alpha,omega-diamine + acetyl-CoA = an N-acetylalkane-alpha,omega-diamine + CoA + H(+) [RHEA:11116]
  spermine + acetyl-CoA = N(1)-acetylspermine + CoA + H(+) [RHEA:33099]
  spermidine + acetyl-CoA = N(1)-acetylspermidine + CoA + H(+) [RHEA:28150]

Pathway: putrescine degradation (amine and polyamine degradation) in Cinclus mexicanus.
